Organism: Humulus lupulus
Source: HopCyc enzyme list, placed on PMN pathways by enzyme name (computationally predicted pathway/genome database)

Reaction steps:
1. a jasmonate + dioxygen + NADPH + H+ => tuberonic acid + NADP+ + H2O (EC 1.14.13.dl)
   no enzyme is linked to this step in the database
2. tuberonic acid + 3'-phosphoadenylyl-sulfate => adenosine 3',5'-bisphosphate + a 12-hydroxyjasmonate sulfate + H+ (EC 2.8.2)
   enzyme: 12-hydroxyjasmonate sulfotransferase, encoded by 006725F.G3, 001162F.G68, 001162F.G48, 007473F.G2, 005385F.G3, 001277F.G30, 001979F.G10

Genes (7): 006725F.G3, 001162F.G68, 001162F.G48, 007473F.G2, 005385F.G3, 001277F.G30, 001979F.G10

The pathway described above is: hydroxyjasmonate sulfate biosynthesis

Identifier: PWY-6235
Synonyms: OHJA sulfate biosynthesis; hydroxyjasmonic acid sulfate biosynthesis
Pathway class: Jasmonate Biosynthesis
Linked pathways: a jasmonate -> jasmonic acid biosynthesis; (-)-jasmonate -> jasmonic acid biosynthesis
Evidence in the reference record: experimental
References: PMID 12637544

Summary (from the reference record of this pathway):
Jasmonates are an important class of compounds, related to jasmonic acid, found in many, if not all, plant species. These compounds may participate in a number of biological processes including resistance to herbivores and some pathogens, senescence, reproductive development, and protection against ozone (reviewed in [PMID 19025383, 16807821, 17513307]). Many different jasmonate precursors and jasmonate derivatives, including trans-12-hydroxyjasmonate (12-OHJA) and a 12-hydroxyjasmonate sulfate (12-OHJA sulfate) have been identified throughout the plant kingdom [PMID 17995915]. No biological activity has been attributed to the sulfated 12-OHJA derivative. Unlike the active compound, methyl JA, a 12-hydroxyjasmonate sulfate does not inhibit germination or root elongation in tomato seedlings [PMID 17995915]. Moreover, this is not likely to be a hydrolyzable storage form of hydroxyjasmonate because the Arabidopsis genome is not predicted to encode sulfatases [PMID 12637544]. The biological relevance of 12-OHJA is more ambiguous. trans-12-hydroxyjasmonate behaves the same as a 12-hydroxyjasmonate sulfate in root growth and germination assays in tomato, suggesting that it is also biologically inactive in that species [PMID 17995915]. However, 12-OHJA can induce tuber formation in potatoes. 12-OHJA also prompts distinct sets of transcriptional changes when compared to other jasmonates in tomato [PMID 17995915]. Neither of these compounds has been functionally characterized in Arabidopsis thaliana. Two enzymes are required for this biological pathway. To date, no hydroxylase capable of catalyzing the formation of trans-12-hydroxyjasmonate or an 11-hydroxyjasmonate have been identified. But, in vitro analyses have led to the indentification of an enzyme, sulfotransferase, capable of acting on both these substrates [PMID 12637544]. As seen with other aspects of the JA biosynthetic pathway, there may be multiple levels of regulation controlling the synthesis of these compounds. For example, transcript levels of the ST2A enzyme are up-regulated by its substrate, trans-12-hydroxyjasmonate indicating a possible feed-forward loop to tightly regulate the level of free 12-OHJA in Arabidopsis thaliana [PMID 12637544].
